A KEGG organism pathway
Organism: Ostrinia furnacalis (Asian corn borer) (Eukaryotes > Animals > Insects > Lepidoptera)
The steps and any description are KEGG's general ones. This genome's genes are matched to them by orthology.

[Interactions and regulation (reference wiring, genes placed by orthology)]
* Key: -> activation, -| inhibition, => induced expression, =| repressed expression, --- binding, -+- dissociation, ..> indirect effect, -/- lost interaction, ... state change.
* ds -> the complex of 114362840 [WWC1] + 114360843 [NF2]/114363870 [NF2] (indirect effect)
* ft -> the complex of 114362840 [WWC1] + 114360843 [NF2]/114363870 [NF2] (indirect effect)
* dco -> the complex of 114362840 [WWC1] + 114360843 [NF2]/114363870 [NF2] (indirect effect)
* 114362840 [WWC1] -> the complex of sav + hpo (indirect effect)
* hpo -> wts; mats (phosphorylation)
* wts -| yki (phosphorylation)
* jub -| sav; wts
* yki --- scalloped
* ds -> the complex of 114362840 [WWC1] + 114360843 [NF2]/114363870 [NF2] + ex (indirect effect)
* ft -> the complex of 114362840 [WWC1] + 114360843 [NF2]/114363870 [NF2] + ex (indirect effect)
* dco -> the complex of 114362840 [WWC1] + 114360843 [NF2]/114363870 [NF2] + ex (indirect effect)
* 114362840 [WWC1] -> the complex of sav + hpo (indirect effect)
* wts -| yki

[Genes]
* ds (114363932): protein dachsous [K16507]
* ft (114355497): cadherin-related tumor suppressor [K16669]
* dco (114363201): casein kinase I isoform X1 [K08960; EC 2.7.11.1]
* 114360843: merlin-like [K16684]
* 114363870: LOW QUALITY PROTEIN: merlin [K16684]
* 114362840: LOW QUALITY PROTEIN: protein kibra-like [K16685]
* hpo (114361569): serine/threonine-protein kinase 3 isoform X1 [K04412]
* sav (114352266): scaffold protein salvador [K16686]
* wts (114359053): LOW QUALITY PROTEIN: serine/threonine-protein kinase Warts [K08791; EC 2.7.11.1]
* mats (114354781): MOB kinase activator-like 1 [K06685]
* jub (114357361): LIM domain-containing protein jub [K16682]
* yki (114365765): transcriptional coactivator YAP1-like isoform X1 [K16687]
* scalloped (114350738): protein scalloped isoform X1 [K09448]
* ex (114365504): protein expanded [K16683]

Name of this pathway: Hippo signaling pathway - multiple species - Ostrinia furnacalis (Asian corn borer)
KEGG pathway ofu04392
Class: Environmental Information Processing > Signal transduction

Hippo signaling pathways control diverse aspects of cell proliferation, survival, and morphogenesis in eukaryotes. The core organization of these networks is conserved over a billion years of evolution, with related forms described in animals and fungi. In Drosophila and mammals, Hippo/MST co-operate with Mats/Mob1 and Salvador/WW45 to activate Warts/LATS, which negatively regulates Yorkie/YAP. Yorkie/YAP interact with Scalloped/TEAD to promote gene transcriptions and control organ size through the balance between cell proliferation and apoptosis. In C. elegans, WTS-1 YAP-1 EGL-44 axis is conserved and regulates thermotolerance and healthy lifespan. In S. cerevisiae, the LATS-related Dbf2 or Dbf20 kinase in complex with Mob1 controls mitotic exit and cytokinesis, and the Hippo/MST family of kinases, STE-20, modulates Tec1, the putative yeast TEAD ortholog.
